# ABC transporters - Veillonella atypica
KEGG pathway vat02010
Organism: Veillonella atypica (Prokaryotes > Bacteria > other Bacillota > Veillonella)
Genes are placed on KEGG's reference pathway by orthology. The organism may not use every step.
Class: Environmental Information Processing > Membrane transport

The ATP-binding cassette (ABC) transporters form one of the largest known protein families, and are widespread in bacteria, archaea, and eukaryotes. They couple ATP hydrolysis to active transport of a wide variety of substrates such as ions, sugars, lipids, sterols, peptides, proteins, and drugs. The structure of a prokaryotic ABC transporter usually consists of three components; typically two integral membrane proteins each having six transmembrane segments, two peripheral proteins that bind and hydrolyze ATP, and a periplasmic (or lipoprotein) substrate-binding protein. Many of the genes for the three components form operons as in fact observed in many bacterial and archaeal genomes. On the other hand, in a typical eukaryotic ABC transporter, the membrane spanning protein and the ATP-binding protein are fused, forming a multi-domain protein with the membrane-spanning domain (MSD) and the nucleotide-binding domain (NBD).

[Interactions and regulation (reference wiring, genes placed by orthology)]
- L-Glutamine is linked to the complex of glnQ + B7L28_03825 [glnP] + B7L28_01890 [glnH]/B7L28_03820 [glnH] (relation type not given).
- Alkanesulfonate is linked to the complex of B7L28_01905 [ssuB] + B7L28_01900 [ssuC] + B7L28_01910 [ssuA] (relation type not given).
- Fe3+ is linked to B7L28_06040 [afuA] (relation type not given).
- Molybdate is linked to the complex of B7L28_01710 [modC] + B7L28_01705 [modB] + B7L28_01700 [modA] (relation type not given).
- Lipopolysaccharide is linked to the complex of B7L28_02835 [lptB] + B7L28_02840 [lptG] (relation type not given).
- L-Valine/L-Leucine/L-Isoleucine is linked to the complex of B7L28_03205 [livF] + B7L28_03200 [livG] + B7L28_03195 [livM] + B7L28_03190 [livH] + B7L28_03185 [livK] (relation type not given).
- D-Methionine is linked to the complex of B7L28_01115 [metN]/B7L28_02235 [metN] + B7L28_01120 [metI]/B7L28_02240 [metI] + B7L28_01125 [metQ]/B7L28_02165 [metQ]/B7L28_08515 [metQ] (relation type not given).
- Oligopeptide is linked to the complex of B7L28_02515 [oppF] + B7L28_02510 [oppD] + B7L28_02505 [oppC] + B7L28_02500 [oppB] + B7L28_02525 [oppA] (relation type not given).
- Phospholipid is linked to the complex of B7L28_02710 [mlaF] + B7L28_02705 [mlaE] + B7L28_02715 [mlaD] (relation type not given).
- Zinc cation is linked to the complex of B7L28_01040 [znuC] + B7L28_01035 [znuB] + B7L28_01045 [znuA] (relation type not given).
- Zinc cation/Manganese/Fe2+ is linked to the complex of B7L28_00900 [troB] + B7L28_00890 [troD] + B7L28_00895 [troC] + B7L28_00905 [troA] (relation type not given).
- AI-2/D-Ribose/D-Xylose is linked to the complex of B7L28_01190 [rbsA] + rbsC + B7L28_01180 [rbsB] (relation type not given).
- Biotin is linked to B7L28_01520 [bioY]/B7L28_03135 [bioY] (relation type not given).
- Biotin is linked to the complex of B7L28_01225 [ecfT]/B7L28_07440 [ecfT] + B7L28_01215 [ecfA1]/B7L28_07450 [ecfA1] + B7L28_01520 [bioY]/B7L28_03135 [bioY] + B7L28_01220 [ecfA2]/B7L28_07445 [ecfA2] (relation type not given).

[Genes]
- B7L28_01910: ABC transporter substrate-binding protein [K15553]
- B7L28_01900: ABC transporter permease [K15554]
- B7L28_01905: hypothetical protein [K15555; EC 7.6.2.14]
- B7L28_01700: molybdate ABC transporter substrate-binding protein [K02020]
- B7L28_01705: molybdenum ABC transporter permease subunit [K02018]
- B7L28_01710: ABC transporter ATP-binding protein [K02017; EC 7.3.2.5]
- B7L28_06040: iron-binding protein [K02012]
- B7L28_02715: virulence factor Mce family protein [K02067]
- B7L28_02705: hypothetical protein [K02066]
- B7L28_02710: ABC transporter ATP-binding protein [K02065]
- B7L28_01180: D-ribose ABC transporter substrate-binding protein RbsB [K10439]
- rbsC (B7L28_01185): ribose ABC transporter permease [K10440]
- B7L28_01190: D-xylose ABC transporter ATP-binding protein [K10441; EC 7.5.2.7]
- B7L28_01195: D-ribose pyranase [K06726; EC 5.4.99.62]
- B7L28_01890: basic amino acid ABC transporter substrate-binding protein [K10036]
- B7L28_03820: basic amino acid ABC transporter substrate-binding protein [K10036]
- B7L28_03825: nickel transporter [K10037]
- glnQ (B7L28_03830): glutamine ABC transporter ATP-binding protein [K10038; EC 7.4.2.1]
- B7L28_03185: branched-chain amino acid ABC transporter substrate-binding protein [K01999]
- B7L28_03190: branched-chain amino acid ABC transporter permease [K01997]
- B7L28_03195: branched-chain amino acid ABC transporter permease [K01998]
- B7L28_03200: ABC transporter ATP-binding protein [K01995]
- B7L28_03205: ABC transporter ATP-binding protein [K01996]
- B7L28_01125: metal ABC transporter substrate-binding protein [K02073]
- B7L28_02165: methionine ABC transporter substrate-binding protein [K02073]
- B7L28_08515: methionine ABC transporter substrate-binding protein [K02073]
- B7L28_01120: methionine ABC transporter permease [K02072]
- B7L28_02240: methionine ABC transporter permease [K02072]
- B7L28_01115: methionine ABC transporter ATP-binding protein [K02071]
- B7L28_02235: methionine ABC transporter ATP-binding protein [K02071]
- B7L28_02525: ABC transporter substrate-binding protein [K15580]
- B7L28_02500: peptide ABC transporter permease [K15581]
- B7L28_02505: diguanylate cyclase [K15582]
- B7L28_02510: peptide ABC transporter ATP-binding protein [K15583]
- B7L28_02515: dipeptide/oligopeptide/nickel ABC transporter ATP-binding protein [K10823]
- B7L28_01045: ABC transporter substrate-binding protein [K09815]
- B7L28_01035: metal ABC transporter permease [K09816]
- B7L28_01040: metal ABC transporter ATP-binding protein [K09817; EC 7.2.2.20]
- B7L28_00905: manganese transporter [K11707]
- B7L28_00895: zinc ABC transporter permease [K11708]
- B7L28_00890: ABC transporter [K11709]
- B7L28_00900: peptide transporter [K11710; EC 7.2.2.5]
- B7L28_01520: biotin transporter BioY [K03523]
- B7L28_03135: biotin transporter BioY [K03523]
- B7L28_01225: cobalt transporter [K16785]
- B7L28_07440: transporter [K16785]
- B7L28_01215: ABC transporter ATP-binding protein [K16786; EC 7.-.-.-]
- B7L28_07450: energy-coupling factor transporter ATPase [K16786; EC 7.-.-.-]
- B7L28_01220: ABC transporter [K16787; EC 7.-.-.-]
- B7L28_07445: energy-coupling factor transporter ATPase [K16787; EC 7.-.-.-]
- B7L28_02840: LPS export ABC transporter permease LptG [K11720]
- B7L28_02835: ABC transporter ATP-binding protein [K06861; EC 7.5.2.5]
- B7L28_03885: cell division protein FtsX [K09811]
- B7L28_03880: cell division ATP-binding protein FtsE [K09812]
- B7L28_02785: lipid
- B7L28_04330: ABC transporter ATP-binding protein [K18889]
- B7L28_04335: ABC transporter ATP-binding protein [K18890]
- B7L28_02480: ABC transporter [K16014]
